Lipid A biosynthesis in Edwardsiella ictaluri 93-146

Genome GCF_000022885.2 (Gammaproteobacteria); 9 of 9 orthologous groups present.

- LpxA, Acyl-[acyl carrier protein]--UDP-N-acetylglucosamine O-acyltransferase (COG1043; EC 2.3.1.129): NT01EI_RS03800 (WP_035609345.1, 262 aa)
  a (3R)-hydroxyacyl-[ACP] + UDP-N-acetyl-alpha-D-glucosamine = a UDP-3-O-[(3R)-3-hydroxyacyl]-N-acetyl-alpha-D-glucosamine + holo-[ACP]
- LpxC, UDP-3-O-acyl-N-acetylglucosamine deacetylase (COG0774; EC 3.5.1.108): NT01EI_RS03305 (WP_015870156.1, 305 aa)
  a UDP-3-O-[(3R)-3-hydroxyacyl]-N-acetyl-alpha-D-glucosamine + H2O = a UDP-3-O-[(3R)-3-hydroxyacyl]-alpha-D-glucosamine + acetate
- LpxD, UDP-3-O-[3-hydroxymyristoyl] glucosamine N-acyltransferase (COG1044; EC 2.3.1.191): NT01EI_RS03790 (WP_015870256.1, 340 aa), NT01EI_RS05860 (WP_015870678.1, 212 aa)
  a UDP-3-O-[(3R)-3-hydroxyacyl]-alpha-D-glucosamine + a (3R)-hydroxyacyl-[ACP] = a UDP-2-N,3-O-bis[(3R)-3-hydroxyacyl]-alpha-D-glucosamine + holo-[ACP] + H(+)
- LpxB, Lipid A disaccharide synthetase (COG0763; EC 2.4.1.182): NT01EI_RS03805 (WP_035609342.1, 394 aa)
  a lipid X + a UDP-2-N,3-O-bis[(3R)-3-hydroxyacyl]-alpha-D-glucosamine = a lipid A disaccharide + UDP + H(+)
- LpxK, Tetraacyldisaccharide-1-P 4'-kinase (Lipid A 4'-kinase) (COG1663; EC 2.7.1.130): NT01EI_RS10645 (WP_015871736.1, 331 aa)
  a lipid A disaccharide + ATP = a lipid IVA + ADP + H(+)
- KdsA, 3-deoxy-D-manno-octulosonic acid (KDO) 8-phosphate synthase (COG2877; EC 2.5.1.55): NT01EI_RS06900 (WP_015870911.1, 284 aa)
  D-arabinose 5-phosphate + phosphoenolpyruvate + H2O = 3-deoxy-alpha-D-manno-2-octulosonate-8-phosphate + phosphate
- KdsB, CMP-2-keto-3-deoxyoctulosonic acid synthetase (COG1212; EC 2.7.7.38): NT01EI_RS10630 (WP_015871733.1, 253 aa)
  3-deoxy-alpha-D-manno-oct-2-ulosonate + CTP = CMP-3-deoxy-beta-D-manno-octulosonate + diphosphate
- KdtA, 3-deoxy-D-manno-octulosonic-acid transferase (COG1519; EC 2.4.99.12;EC 2.4.99.13): NT01EI_RS00240 (WP_015869543.1, 424 aa)
  a lipid IVA + CMP-3-deoxy-beta-D-manno-octulosonate = an alpha-Kdo-(2->6)-lipid IVA + CMP + H(+); an alpha-Kdo-(2->6)-lipid IVA + CMP-3-deoxy-beta-D-manno-octulosonate = an alpha-Kdo-(2->4)-alpha-Kdo-(2->6)-lipid IVA + CMP + H(+)
- LpxP, Palmitoleoyl-ACP: Kdo2-lipid-IV acyltransferase (COG1560; EC 2.3.1.242): NT01EI_RS02405 (WP_015869970.1, 309 aa), NT01EI_RS07075 (WP_015870945.1, 320 aa), NT01EI_RS14430 (WP_015872515.1, 308 aa)
  (9Z)-hexadecenoyl-[ACP] + alpha-Kdo-(2->4)-alpha-Kdo-(2->6)-lipid IVA (E. coli) = (9Z)-hexadecenoyl-(Kdo)2-lipid IVA (E. coli) + holo-[ACP]
